Central Metabolism in Collimonas pratensis Ter91
Subsystem of EMBL GEMs Collimonas pratensis Ter91, a genome-scale metabolic model of Collimonas pratensis Ter91. It holds 4 reactions and 6 genes.
The model file names no subsystems; reactions are grouped by the subsystem or pathway that their identifiers have in BiGG, VMH, KEGG or MetaCyc, so a group may be only a fragment of its pathway.

1. Glycerol-3-phosphate dehydrogenase (FAD), EC 1.1.99.5
   Flavin adenine dinucleotide oxidized + Glycerol 3-phosphate => Dihydroxyacetone phosphate + Flavin adenine dinucleotide reduced  (cytosol)
   Genes: WP_061937257.1

2. Gamma-hydroxybutyrate dehydrogenase (NADPH), EC 1.1.1.-, 1.1.1.
   H+ + Nicotinamide adenine dinucleotide phosphate - reduced + Succinic semialdehyde <=> Gamma-hydroxybutyrate + Nicotinamide adenine dinucleotide phosphate  (cytosol)
   Genes: WP_061938872.1

3. Inositol 2-dehydrogenase, EC 1.1.1.18
   Myo-Inositol + Nicotinamide adenine dinucleotide => H+ + Nicotinamide adenine dinucleotide - reduced + 2-Inosose  (cytosol)
   Genes: WP_061940312.1 or WP_061940326.1

4. 3-oxoacid CoA-transferase (Succinyl-CoA: acetoacetate), EC 2.8.3.5
   Acetoacetate + Succinyl-CoA => Acetoacetyl-CoA + Succinate  (cytosol)
   Genes: WP_061939728.1 and WP_061939730.1